Organism: Tyrannus savana. Proteins placed by automatic annotation (unreviewed entries).

Sub-pathway: AMP from adenosine
Step 1 of 1: adenosine kinase (EC 2.7.1.20). Genes: Adk (TYRSAV_R06140, A0A7L0X981)
  adenosine + ATP = AMP + ADP + H(+) [RHEA:20824]

Pathway: AMP biosynthesis via salvage pathway (purine metabolism) in Tyrannus savana.
